Organism: Vibrio renipiscarius. Proteins placed by automatic annotation (unreviewed entries).

Sub-pathway: phosphatidylethanolamine from CDP-diacylglycerol
Step 2 of 2: phosphatidylserine decarboxylase (EC 4.1.1.65). Genes: psd (OJ16_08750, A0A0C2P1H0)
  a 1,2-diacyl-sn-glycero-3-phospho-L-serine + H(+) = a 1,2-diacyl-sn-glycero-3-phosphoethanolamine + CO2 [RHEA:20828]

Pathway: phosphatidylethanolamine biosynthesis (phospholipid metabolism) in Vibrio renipiscarius.
